Butanoate metabolism - Pseudomonas cichorii
KEGG pathway pci00650
Organism: Pseudomonas cichorii (Prokaryotes > Bacteria > other Gammaproteobacteria > Pseudomonas)
The steps and any description are KEGG's general ones. This genome's genes are matched to them by orthology.
Only part of this genome's gene assignments is listed here.
Class: Metabolism > Carbohydrate metabolism

Reactions
  Acetyl-CoA <=> Acetoacetyl-CoA. 2 Acetyl-CoA <=> CoA + Acetoacetyl-CoA (R00238, EC 2.3.1.9). Catalysed by acetyl-CoA C-acetyltransferase: PCH70_07960, PCH70_24570, PCH70_46350.
  (S)-3-Hydroxy-3-methylglutaryl-CoA => Acetoacetate + Acetyl-CoA. (S)-3-Hydroxy-3-methylglutaryl-CoA <=> Acetyl-CoA + Acetoacetate (R01360, EC 4.1.3.4). Catalysed by hydroxymethylglutaryl-CoA lyase: PCH70_24680.
  4-Aminobutanoate <=> Succinate semialdehyde. 4-Aminobutanoate + 2-Oxoglutarate <=> Succinate semialdehyde + L-Glutamate (R01648, EC 2.6.1.19). Catalysed by 4-aminobutyrate aminotransferase / (S)-3-amino-2-methylpropionate transaminase / 5-aminovalerate transaminase: PCH70_02790; 5-aminovalerate/4-aminobutyrate aminotransferase: PCH70_03030.
  Succinate semialdehyde => Succinate. Succinate semialdehyde + NAD+ + H2O <=> Succinate + NADH + H+ (R00713, EC 1.2.1.16, 1.2.1.24). Catalysed by succinate-semialdehyde dehydrogenase: PCH70_21010.
  Succinate semialdehyde => Succinate. Succinate semialdehyde + NADP+ + H2O <=> Succinate + NADPH + H+ (R00714, EC 1.2.1.16). Catalysed by succinate-semialdehyde dehydrogenase: PCH70_21010.
  (R)-Malate <=> Pyruvate. (R)-Malate + NAD+ <=> Pyruvate + CO2 + NADH + H+ (R00215, EC 1.1.1.83). Catalysed by tartrate dehydrogenase/decarboxylase / D-malate dehydrogenase: PCH70_07280, PCH70_08330.
  Pyruvate => (S)-2-Acetolactate. (S)-2-Acetolactate + CO2 <=> 2 Pyruvate (R00226, EC 2.2.1.6). Catalysed by acetolactate synthase I/III small subunit: PCH70_08270.
  (R)-3-Hydroxybutanoyl-CoA <=> Crotonoyl-CoA. (R)-3-Hydroxybutanoyl-CoA <=> Crotonoyl-CoA + H2O (R03027, EC 4.2.1.55). Catalysed by 3-hydroxybutyryl-CoA dehydratase: PCH70_39110.
  2-Hydroxyglutarate <=> 2-Hydroxyglutaryl-CoA. Acetyl-CoA + 2-Hydroxyglutarate <=> Acetate + 2-Hydroxyglutaryl-CoA (R04000, EC 2.8.3.12). Catalysed by glutaconate CoA-transferase, subunit A: PCH70_41230; glutaconate CoA-transferase, subunit B: PCH70_41220.
  Succinyl-CoA <=> Succinate. Succinyl-CoA + Acetate <=> Acetyl-CoA + Succinate (R10343, EC 2.8.3.18). Catalysed by succinyl-CoA:acetate CoA-transferase: PCH70_50700.
